Phosphatidylethanolamine biosynthesis in Cytospora chrysosperma

Class: Phospholipid metabolism. Proteins placed by automatic annotation (unreviewed entries).

Sub-pathway: phosphatidylethanolamine from CDP-diacylglycerol
Step 1 of 2: CDP-diacylglycerol--serine O-phosphatidyltransferase (EC 2.7.8.8). Genes: VSDG_08320 (A0A423VIH8)
  a CDP-1,2-diacyl-sn-glycerol + L-serine = a 1,2-diacyl-sn-glycero-3-phospho-L-serine + CMP + H(+) [RHEA:16913]
Step 2 of 2: phosphatidylserine decarboxylase (EC 4.1.1.65). Genes: PSD1 (VSDG_06560, A0A423VNS2)
  a 1,2-diacyl-sn-glycero-3-phospho-L-serine + H(+) = a 1,2-diacyl-sn-glycero-3-phosphoethanolamine + CO2 [RHEA:20828]

Not placed at a step:
Other members. Genes: VSDG_06966 (A0A423VRU1), VSDG_06267 (A0A423VSM9)
